L-phenylalanine biosynthesis in Gloeomargarita lithophora Alchichica-D10

Class: Amino-acid biosynthesis. Proteins placed by automatic annotation (unreviewed entries).

Sub-pathway: phenylpyruvate from prephenate
Step 1 of 1: prephenate dehydratase (EC 4.2.1.51). Genes: pheA2 (GlitD10_0510, A0A1J0AA64)
  prephenate + H(+) = 3-phenylpyruvate + CO2 + H2O [RHEA:21648]
